Streptococcus salivarius 57.I
=============================

Carbohydrate-active enzymes of this genome, by CAZy family (locus or protein name [GenBank protein]).
Taxonomy ID: 1046629
Lineage: cellular organisms; Bacteria; Bacillati; Bacillota; Bacilli; Lactobacillales; Streptococcaceae; Streptococcus; Streptococcus salivarius
Glycoside Hydrolases (GH) in 31 proteins; GlycosylTransferases (GT) in 43 proteins; Carbohydrate Esterases (CE) in 2 proteins; Carbohydrate-Binding Modules (CBM) in 8 proteins

GH1
  Ssal_01160 (BglA) [AEJ53458.1]
  Ssal_00406 (BglA) [AEJ52793.1]
GH2
  Ssal_00777 (LacZ) [AEJ53119.1]
GH8
  Ssal_01231 [AEJ53524.1]
GH13
  Ssal_00120 (TreC) [AEJ52543.1]
  Ssal_00523 (probable fragment) [AEJ52901.1]
  Ssal_00770 (fragment) [AEJ53112.1]
GH23
  Ssal_00922 (fragment) [AEJ53241.1]
GH25
  Ssal_01134 [AEJ53432.1]
  Ssal_01421 (AcM) [AEJ53700.1]
GH32
  Ssal_00286 (SacA) [AEJ52691.1]
  Ssal_01838 [AEJ54080.1]
GH66
  Ssal_02025 [AEJ54248.1]
GH68
  Ssal_01837 (SacB) [AEJ54079.1]
GH70
  Ssal_00738 [AEJ53086.1]
  Ssal_01308 [AEJ53592.1]
  Ssal_01309 [AEJ53593.1]
  Ssal_00742 [AEJ53088.1]
  Ssal_01307 [AEJ53591.1]
  Ssal_00714 [AEJ53066.1]
GH73
  Ssal_02057 [AEJ54272.1]
  Ssal_01666 [AEJ53924.1]
  Ssal_00980 [AEJ53294.1]
  Ssal_01197 (AmiA) [AEJ53493.1]
GH77
  Ssal_01115 (MalQ) [AEJ53415.1]
GH87
  Ssal_01403 [AEJ53682.1]
GHnc
  Ssal_00021 (fragment) [AEJ52449.1]
GT2
  Ssal_00592 [AEJ52962.1]
  Ssal_00607 (RgpB) [AEJ52975.1]
  Ssal_00597 [AEJ52966.1]
  Ssal_01310 [AEJ53594.1]
  Ssal_01171 [AEJ53468.1]
  Ssal_01174 [AEJ53471.1]
  Ssal_00598 (possible fragment) [AEJ52967.1]
  Ssal_00687 (CpsJ) [AEJ53047.1]
  Ssal_01232 [AEJ53525.1]
GT2+GT4
  Ssal_00601 [AEJ52970.1]
GT2+GT8
  Ssal_00680 [AEJ53040.1]
  Ssal_01473 (fragment) [AEJ53748.1]
GT4
  Ssal_01594 (UgtP) [AEJ53857.1]
  Ssal_01782 (TagE) [AEJ54030.1]
  Ssal_01173 [AEJ53470.1]
  Ssal_00603 [AEJ52972.1]
  Ssal_00606 (possible fragment) [AEJ52974.1]
  Ssal_00683 [AEJ53043.1]
  Ssal_01595 [AEJ53858.1]
  Ssal_00407 (fragment) [AEJ52794.1]
GT5
  Ssal_00657 (GlgA) [AEJ53021.1]
GT8
  Ssal_01781 [AEJ54029.1]
  Ssal_00690 [AEJ53050.1]
  Ssal_00682 [AEJ53042.1]
  Ssal_00686 (WaaI) [AEJ53046.1]
  Ssal_00681 (fragment) [AEJ53041.1]
  Ssal_00684 (fragment) [AEJ53044.1]
GT8+GT101
  Ssal_00688 (fragment) [AEJ53048.1]
GT26
  Ssal_01177 (RffM) (fragment) [AEJ53473.1]
GT28
  Ssal_01379 (MurG) [AEJ53660.1]
GT35
  Ssal_00658 (GlgP) [AEJ53022.1]
  Ssal_01114 (GlgP) [AEJ53414.1]
GT51
  Ssal_01969 (Pbp2A) [AEJ54199.1]
  Ssal_01944 (MrcA) [AEJ54179.1]
  Ssal_00136 (PbP) [AEJ52558.1]
GT113
  Ssal_00685 (fragment) [AEJ53045.1]
GT119
  Ssal_01678 (FtsW) [AEJ53935.1]
  Ssal_01306 (RodA) [AEJ53590.1]
GTnc
  Ssal_00600 (fragment) [AEJ52969.1]
CE4
  Ssal_00491 [AEJ52871.1]
CE9
  Ssal_01660 (NagA) [AEJ53918.1]
CBM41+CBM41+CBM48+GH13
  Ssal_01131 (AmyA) [AEJ53430.1]
CBM41+CBM48+GH13
  Ssal_00653 (fragment) [AEJ53017.1]
CBM48+GH13
  Ssal_00654 (GlgB) [AEJ53018.1]
CBM50
  Ssal_00236 [AEJ52649.1]
  Ssal_00020 [AEJ52448.1]
CBM66+GH32+CBM66
  Ssal_00871 (SacC) [AEJ53196.1]